# Protein translocation > nucleus > nucleocytoplasmic transport > nuclear pore complex (NPC) > central subcomplex

Organism: Saccharum spontaneum
Source: MapMan bin assignment (PLAZA 5.0)

Protein translocation > nucleus > nucleocytoplasmic transport > nuclear pore complex (NPC) > central subcomplex > nucleoporin (NUP98) (10):
Sspon.08G0022670-2C Sspon.06G0029900-1C Sspon.05G0008690-1A Sspon.08G0022670-1B Sspon.08G0012680-1A Sspon.08G0012680-2D Sspon.08G0022640-1B Sspon.08G0022670-3D Sspon.05G0008570-2D Sspon.05G0008570-1A

Protein translocation > nucleus > nucleocytoplasmic transport > nuclear pore complex (NPC) > central subcomplex > nucleoporin (NUP62) (4):
Sspon.03G0002330-2B, Sspon.03G0002330-1A, Sspon.03G0002330-3D, Sspon.03G0039780-1C

Protein translocation > nucleus > nucleocytoplasmic transport > nuclear pore complex (NPC) > central subcomplex > nucleoporin (NUP58) (5):
- Sspon.01G0028820-1A
- Sspon.01G0028820-2C
- Sspon.02G0013490-1A
- Sspon.02G0013490-2B
- Sspon.02G0013490-3D

Protein translocation > nucleus > nucleocytoplasmic transport > nuclear pore complex (NPC) > central subcomplex > nucleoporin (NUP54) (3):
Sspon.02G0020060-1A Sspon.02G0020060-2C Sspon.02G0020060-3D

Protein translocation > nucleus > nucleocytoplasmic transport > nuclear pore complex (NPC) > central subcomplex > nucleoporin (NUP35) (7):
- Sspon.07G0004030-1A
- Sspon.07G0004030-3D
- Sspon.03G0023370-2B
- Sspon.07G0030360-1C
- Sspon.07G0004030-2B
- Sspon.03G0023370-3C
- Sspon.03G0023370-1A

Identifier: 23.5.1.1.6
Parent bin: Protein translocation > nucleus > nucleocytoplasmic transport > nuclear pore complex (NPC)
Child terms with annotated genes: Protein translocation > nucleus > nucleocytoplasmic transport > nuclear pore complex (NPC) > central subcomplex > nucleoporin (NUP98) (10); Protein translocation > nucleus > nucleocytoplasmic transport > nuclear pore complex (NPC) > central subcomplex > nucleoporin (NUP62) (4); Protein translocation > nucleus > nucleocytoplasmic transport > nuclear pore complex (NPC) > central subcomplex > nucleoporin (NUP58) (5); Protein translocation > nucleus > nucleocytoplasmic transport > nuclear pore complex (NPC) > central subcomplex > nucleoporin (NUP54) (3); Protein translocation > nucleus > nucleocytoplasmic transport > nuclear pore complex (NPC) > central subcomplex > nucleoporin (NUP35) (7)
